Phosphotransferase system (PTS) - Pantoea jilinensis
KEGG pathway pji02060
Organism: Pantoea jilinensis (Prokaryotes > Bacteria > Enterobacteria > Pantoea)
Derived from the reference map by orthology, which does not show that the pathway is active here.
Class: Environmental Information Processing > Membrane transport

The phosphoenolpyruvate (PEP)-dependent phosphotransferase system (PTS) is a major mechanism used by bacteria for uptake of carbohydrates, particularly hexoses, hexitols, and disaccharides, where the source of energy is from PEP. The PTS consists of two general components, enzyme I (EI) and histidine phosphocarrier protein (HPr), and of membrane-bound sugar specific permeases (enzymes II). Each enzyme II (EII) complex consists of one or two hydrophobic integral membrane domains (domains C and D) and two hydrophilic domains (domains A and B). EII complexes may exist as distinct proteins or as a single multidomain protein. The PTS catalyzes the uptake of carbohydrates and their conversion into their respective phosphoesters during transport. There are four successive phosphoryl transfers in the PTS. Initial autophosphorylation of EI, using PEP as a substrate, is followed by transfer of the phosphoryl group from EI to HPr. EIIA catalyzes the self-phosphoryl transfer from HPr after which the phosphoryl group is transferred to histidine or cysteine residues of EIIB. The sugar is transported through the membrane-bound EIIC and is phosphorylated by the appropriate sugar-specific EIIB.

## Interactions and regulation (reference wiring, genes placed by orthology)
- ptsI activates ptsH by phosphorylation.
- ptsH activates the complex of crr + ptsG, nagE, the complex of malX/KTJ90_09135 [malX] + crr, KTJ90_19275 [scrA], KTJ90_07735 [bglF], the complex of ascF + crr, crr, the complex of murP + crr, the complex of KTJ90_03845 [celB] + KTJ90_03855 [celA] + KTJ90_03840 [celC], KTJ90_18595 [mtlA], the complex of KTJ90_08560 [manZ] + KTJ90_08565 [manY] + manX and the complex of KTJ90_09985 [ulaA]/KTJ90_20245 [ulaA] + KTJ90_09970 [ulaC]/KTJ90_20255 [ulaC] + KTJ90_09990 [ulaB]/KTJ90_20250 [ulaB] by phosphorylation.
- The complex of crr + ptsG is linked to D-Glucose 6-phosphate (relation type not given).
- The complex of KTJ90_08560 [manZ] + KTJ90_08565 [manY] + manX is linked to D-Mannose 6-phosphate (relation type not given).
- nagE is linked to N-Acetyl-D-glucosamine 6-phosphate (relation type not given).
- The complex of malX/KTJ90_09135 [malX] + crr is linked to Maltose 6'-phosphate/D-Glucose 6-phosphate (relation type not given).
- KTJ90_07735 [bglF] is linked to Arbutin 6-phosphate/Salicin 6-phosphate (relation type not given).
- KTJ90_19275 [scrA] is linked to Sucrose 6-phosphate (relation type not given).
- The complex of ascF + crr is linked to Arbutin 6-phosphate/Salicin 6-phosphate/6-Phospho-beta-D-glucosyl-(1,4)-D-glucose (relation type not given).
- The complex of murP + crr is linked to N-Acetylmuramic acid 6-phosphate (relation type not given).
- crr is linked to alpha,alpha'-Trehalose 6-phosphate (relation type not given).
- KTJ90_18595 [mtlA] is linked to D-Mannitol 1-phosphate (relation type not given).
- The complex of KTJ90_09985 [ulaA]/KTJ90_20245 [ulaA] + KTJ90_09970 [ulaC]/KTJ90_20255 [ulaC] + KTJ90_09990 [ulaB]/KTJ90_20250 [ulaB] is linked to L-Ascorbate 6-phosphate (relation type not given).
- The complex of KTJ90_03845 [celB] + KTJ90_03855 [celA] + KTJ90_03840 [celC] is linked to N,N'-Diacetylchitobiose 6'-phosphate/6-Phospho-beta-D-glucosyl-(1,4)-D-glucose (relation type not given).
- ptsI activates fruB/ptsH by phosphorylation.
- fruB/ptsH activates fruA/KTJ90_16450 [fruA]/KTJ90_16445 [fruB] by phosphorylation.
- D-Glucose is linked to the complex of crr + ptsG (relation type not given).
- D-Mannose is linked to the complex of KTJ90_08560 [manZ] + KTJ90_08565 [manY] + manX (relation type not given).
- fruK is linked to beta-D-Fructose 1,6-bisphosphate (relation type not given).
- N-Acetyl-D-glucosamine is linked to nagE (relation type not given).
- Maltose/D-Glucose is linked to the complex of malX/KTJ90_09135 [malX] + crr (relation type not given).
- ptsP activates npr by phosphorylation.
- npr activates ptsN by phosphorylation.
- Sucrose is linked to KTJ90_19275 [scrA] (relation type not given).
- Arbutin/Salicin is linked to KTJ90_07735 [bglF] (relation type not given).
- Arbutin/Salicin/Cellobiose is linked to the complex of ascF + crr (relation type not given).
- Nitrogen is linked to ptsN (relation type not given).
- alpha,alpha-Trehalose is linked to crr (relation type not given).
- N-Acetylmuramate is linked to the complex of murP + crr (relation type not given).
- Mannitol is linked to KTJ90_18595 [mtlA] (relation type not given).
- Ascorbate is linked to the complex of KTJ90_09985 [ulaA]/KTJ90_20245 [ulaA] + KTJ90_09970 [ulaC]/KTJ90_20255 [ulaC] + KTJ90_09990 [ulaB]/KTJ90_20250 [ulaB] (relation type not given).
- Cellobiose/Chitobiose is linked to the complex of KTJ90_03845 [celB] + KTJ90_03855 [celA] + KTJ90_03840 [celC] (relation type not given).

## Genes
- KTJ90_03840: PTS lactose/cellobiose transporter subunit IIA [K02759; EC 2.7.1.196, 2.7.1.205]
- KTJ90_03845: PTS transporter subunit EIIC [K02761]
- KTJ90_03855: PTS sugar transporter subunit IIB [K02760; EC 2.7.1.196, 2.7.1.205]
- ptsP (KTJ90_03895): phosphoenolpyruvate--protein phosphotransferase [K08484; EC 2.7.3.9]
- crr (KTJ90_05400): PTS glucose transporter subunit IIA [K02777; EC 2.7.1.-]
- ptsI (KTJ90_05405): phosphoenolpyruvate-protein phosphotransferase PtsI [K08483; EC 2.7.3.9]
- ptsH (KTJ90_05410): phosphocarrier protein Hpr [K02784]
- fruB (KTJ90_06240): fused PTS fructose transporter subunit IIA/HPr protein [K11183; EC 2.7.1.202]
- fruK (KTJ90_06245): 1-phosphofructokinase [K00882; EC 2.7.1.56]
- fruA (KTJ90_06250): PTS fructose transporter subunit IIBC [K02770; EC 2.7.1.202]
- KTJ90_07735: beta-glucoside-specific PTS transporter subunit IIABC [K02757; EC 2.7.1.-]
- KTJ90_08560: PTS mannose transporter subunit IID [K02796]
- KTJ90_08565: PTS mannose/fructose/sorbose transporter subunit IIC [K02795]
- manX (KTJ90_08570): PTS mannose transporter subunit IIAB [K02794; EC 2.7.1.191]
- KTJ90_09135: PTS transporter subunit EIIC [K02791; EC 2.7.1.199, 2.7.1.208]
- KTJ90_09970: PTS sugar transporter subunit IIA [K02821; EC 2.7.1.194]
- KTJ90_09985: PTS sugar transporter subunit IIC [K03475]
- KTJ90_09990: PTS sugar transporter subunit IIB [K02822; EC 2.7.1.194]
- malX (KTJ90_10160): maltose/glucose-specific PTS transporter subunit IIBC [K02791; EC 2.7.1.199, 2.7.1.208]
- ptsG (KTJ90_11960): PTS glucose transporter subunit IIBC [K02779; EC 2.7.1.199]
- nagE (KTJ90_13800): N-acetylglucosamine-specific PTS transporter subunit IIBC [K02804; EC 2.7.1.193]
- KTJ90_16445: PTS sugar transporter subunit IIA [K02768; EC 2.7.1.202]
- KTJ90_16450: fructose-specific PTS transporter subunit EIIC [K02770; EC 2.7.1.202]
- ptsN (KTJ90_17110): PTS IIA-like nitrogen regulatory protein PtsN [K02806; EC 2.7.1.-]
- npr (KTJ90_17120): PTS phosphocarrier protein NPr [K08485]
- murP (KTJ90_17540): PTS N-acetylmuramic acid transporter subunit IIBC [K11192; EC 2.7.1.192]
- KTJ90_18595: PTS mannitol transporter subunit IICBA [K02800; EC 2.7.1.197]
- KTJ90_19275: sucrose-specific PTS transporter subunit IIBC [K02810; EC 2.7.1.211]
- ascF (KTJ90_19865): PTS cellobiose/arbutin/salicin transporter subunit IIBC [K02753; EC 2.7.1.-]
- KTJ90_20245: PTS ascorbate transporter subunit IIC [K03475]
- KTJ90_20250: PTS sugar transporter subunit IIB [K02822; EC 2.7.1.194]
- KTJ90_20255: PTS sugar transporter subunit IIA [K02821; EC 2.7.1.194]

## Compounds on the reference map, across all species
Pyruvate; D-Glucose; Ascorbate; Phosphoenolpyruvate; Sucrose; D-Glucose 6-phosphate; D-Fructose; D-Galactose; N-Acetyl-D-glucosamine; D-Mannose; Cellobiose; Maltose; Lactose; D-Mannose 6-phosphate; D-Glucosamine; D-Glucosamine 6-phosphate; D-Fructose 1,6-bisphosphate; N-Acetyl-D-glucosamine 6-phosphate; Mannitol; D-Mannitol 1-phosphate; alpha,alpha'-Trehalose 6-phosphate; Nitrogen; D-Sorbitol; alpha,alpha-Trehalose; D-Fructose 1-phosphate; Sorbitol 6-phosphate; D-Galactose 6-phosphate; N-Acetyl-D-galactosamine; Salicin; Sorbose; Chitobiose; Galactitol; D-Glucoside; D-Galactosamine; N-Acetylmuramate; Sorbose 1-phosphate; Maltose 6'-phosphate; 2-Amino-2-deoxy-D-gluconate; 6-Phospho-beta-D-glucosyl-(1,4)-D-glucose; Lactose 6'-phosphate; Arbutin; Arbutin 6-phosphate; Salicin 6-phosphate; Galactitol 1-phosphate; N-Acetyl-D-galactosamine 6-phosphate; D-Galactosamine 6-phosphate; 2-O-(alpha-D-Mannosyl)-D-glycerate; L-Ascorbate 6-phosphate; Fructoselysine; Fructoselysine 6-phosphate; Sucrose 6-phosphate; N-Acetylmuramic acid 6-phosphate; 2-O-(6-Phospho-alpha-mannosyl)-D-glycerate; D-Glucosaminate-6-phosphate; Glucoselysine; Glucoselysine-6-phosphate; N,N'-Diacetylchitobiose 6'-phosphate

## Related pathways
- Fructose and mannose metabolism
